Gluconeogenesis in Ochrobactrum soli

Class: Carbohydrate biosynthesis. Proteins placed by automatic annotation (unreviewed entries).

Member: glucose-6-phosphate isomerase (EC 5.3.1.9). Genes: pgi (HKX02_01080, A0A849KHE7)
  alpha-D-glucose 6-phosphate = beta-D-fructose 6-phosphate [RHEA:11816]
Member: triose-phosphate isomerase (EC 5.3.1.1). Genes: HKX02_12930 (A0A849KHH6), tpiA (HKX02_14870, A0A849KP93)
  D-glyceraldehyde 3-phosphate = dihydroxyacetone phosphate [RHEA:18585]
Member: phosphoenolpyruvate carboxykinase (ATP) (EC 4.1.1.49). Genes: pckA (HKX02_03020, A0A849KIE3)
  oxaloacetate + ATP = phosphoenolpyruvate + ADP + CO2 [RHEA:18617]
Member: pyruvate carboxylase (EC 6.4.1.1). Genes: pyc (HKX02_17880, A0A849KX99)
  hydrogencarbonate + pyruvate + ATP = oxaloacetate + ADP + phosphate + H(+) [RHEA:20844]
